Lysine biosynthesis - Candidatus Nitrotoga sp. AM1P
KEGG pathway nim00300
Organism: Candidatus Nitrotoga sp. AM1P (Prokaryotes > Bacteria > Betaproteobacteria > Nitrotoga)
Projected from a reference pathway through KEGG orthologs, so not all of it need apply to this organism.
Class: Metabolism > Amino acid metabolism

[Lysine biosynthesis, succinyl-DAP pathway, aspartate => lysine (module M00016, complete in this genome)]
1) L-Aspartate => 4-Phospho-L-aspartate. ATP + L-Aspartate <=> ADP + 4-Phospho-L-aspartate (R00480, EC 2.7.2.4). Catalysed by aspartate kinase: W01_09020.
2) 4-Phospho-L-aspartate => L-Aspartate 4-semialdehyde. L-Aspartate 4-semialdehyde + Orthophosphate + NADP+ <=> 4-Phospho-L-aspartate + NADPH + H+ (R02291, EC 1.2.1.11). Catalysed by aspartate-semialdehyde dehydrogenase: asd (W01_12810).
3) L-Aspartate 4-semialdehyde => (2S,4S)-4-Hydroxy-2,3,4,5-tetrahydrodipicolinate. L-Aspartate 4-semialdehyde + Pyruvate <=> (2S,4S)-4-Hydroxy-2,3,4,5-tetrahydrodipicolinate + H2O (R10147, EC 4.3.3.7). Catalysed by 4-hydroxy-tetrahydrodipicolinate synthase: dapA1 (W01_23150), dapA (W01_23530).
4) (2S,4S)-4-Hydroxy-2,3,4,5-tetrahydrodipicolinate => 2,3,4,5-Tetrahydrodipicolinate. 2,3,4,5-Tetrahydrodipicolinate + NAD+ + H2O <=> (2S,4S)-4-Hydroxy-2,3,4,5-tetrahydrodipicolinate + NADH + H+ (R04198, EC 1.17.1.8). Catalysed by 4-hydroxy-tetrahydrodipicolinate reductase: dapB (W01_24630). Alternatively: 2,3,4,5-Tetrahydrodipicolinate + NADP+ + H2O <=> (2S,4S)-4-Hydroxy-2,3,4,5-tetrahydrodipicolinate + NADPH + H+ (R04199, EC 1.17.1.8). Catalysed by 4-hydroxy-tetrahydrodipicolinate reductase: dapB.
5) 2,3,4,5-Tetrahydrodipicolinate => N-Succinyl-2-L-amino-6-oxoheptanedioate. Succinyl-CoA + 2,3,4,5-Tetrahydrodipicolinate + H2O <=> CoA + N-Succinyl-2-L-amino-6-oxoheptanedioate (R04365, EC 2.3.1.117). Catalysed by 2,3,4,5-tetrahydropyridine-2,6-dicarboxylate N-succinyltransferase: dapD (W01_03550).
6) N-Succinyl-2-L-amino-6-oxoheptanedioate <=> N-Succinyl-LL-2,6-diaminoheptanedioate. N-Succinyl-LL-2,6-diaminoheptanedioate + 2-Oxoglutarate <=> N-Succinyl-2-L-amino-6-oxoheptanedioate + L-Glutamate (R04475, EC 2.6.1.17). Catalysed by acetylornithine/N-succinyldiaminopimelate aminotransferase: argD1 (W01_21790); N-succinyldiaminopimelate aminotransferase: W01_03560.
7) N-Succinyl-LL-2,6-diaminoheptanedioate => LL-2,6-Diaminoheptanedioate. N-Succinyl-LL-2,6-diaminoheptanedioate + H2O <=> Succinate + LL-2,6-Diaminoheptanedioate (R02734, EC 3.5.1.18). Catalysed by succinyl-diaminopimelate desuccinylase: dapE (W01_03520).
8) LL-2,6-Diaminoheptanedioate <=> meso-2,6-Diaminoheptanedioate (R02735, EC 5.1.1.7). Catalysed by diaminopimelate epimerase: dapF (W01_18930).
9) meso-2,6-Diaminoheptanedioate => L-Lysine. meso-2,6-Diaminoheptanedioate <=> L-Lysine + CO2 (R00451, EC 4.1.1.20). Catalysed by diaminopimelate decarboxylase: lysA (W01_13940).

[Further reactions]
  meso-2,6-Diaminoheptanedioate => UDP-N-acetylmuramoyl-L-alanyl-gamma-D-glutamyl-meso-2,6-diaminopimelate. ATP + UDP-N-acetylmuramoyl-L-alanyl-D-glutamate + meso-2,6-Diaminoheptanedioate <=> ADP + Orthophosphate + UDP-N-acetylmuramoyl-L-alanyl-gamma-D-glutamyl-meso-2,6-diaminopimelate (R02788, EC 6.3.2.13). Catalysed by UDP-N-acetylmuramoyl-L-alanyl-D-glutamate--2,6-diaminopimelate ligase: murE (W01_19580).
  UDP-N-acetylmuramoyl-L-alanyl-gamma-D-glutamyl-meso-2,6-diaminopimelate => UDP-N-acetylmuramoyl-L-alanyl-D-glutamyl-6-carboxy-L-lysyl-D-alanyl-D-alanine. ATP + UDP-N-acetylmuramoyl-L-alanyl-gamma-D-glutamyl-meso-2,6-diaminopimelate + D-Alanyl-D-alanine <=> ADP + Orthophosphate + UDP-N-acetylmuramoyl-L-alanyl-D-glutamyl-6-carboxy-L-lysyl-D-alanyl-D-alanine (R04617, EC 6.3.2.10). Catalysed by UDP-N-acetylmuramoyl-tripeptide--D-alanyl-D-alanine ligase: murF (W01_19570).
  L-Homoserine <=> L-Aspartate 4-semialdehyde. L-Homoserine + NAD+ <=> L-Aspartate 4-semialdehyde + NADH + H+ (R01773, EC 1.1.1.3). Catalysed by homoserine dehydrogenase: hom (W01_15360).
  L-Homoserine <=> L-Aspartate 4-semialdehyde. L-Homoserine + NADP+ <=> L-Aspartate 4-semialdehyde + NADPH + H+ (R01775, EC 1.1.1.3). Catalysed by homoserine dehydrogenase: hom.

[Modules complete in this genome]
  Lysine biosynthesis, succinyl-DAP pathway, aspartate => lysine (M00016)
